Pathway: Peroxisome - Streptomyces mobaraensis
KEGG pathway smob04146
Organism: Streptomyces mobaraensis (Prokaryotes > Bacteria > Actinomycetota > Streptomyces)
Projected from a reference pathway through KEGG orthologs, so not all of it need apply to this organism.
Only part of this genome's gene assignments is listed here.
Class: Cellular Processes > Transport and catabolism

[Genes]
- J7W19_28050: NADP-dependent isocitrate dehydrogenase [K00031; EC 1.1.1.42]
- J7W19_27125: FAD-dependent oxidoreductase [K00273; EC 1.4.3.3]
- J7W19_11370: hydroxymethylglutaryl-CoA lyase [K01640; EC 4.1.3.4]
- J7W19_27080: CoA transferase [K01796; EC 5.1.99.4]
- J7W19_08415: AMP-binding protein [K01897; EC 6.2.1.3]
- J7W19_10375: long-chain fatty acid--CoA ligase [K01897; EC 6.2.1.3]
- J7W19_12590: AMP-binding protein [K01897; EC 6.2.1.3]
- J7W19_14485: long-chain fatty acid--CoA ligase [K01897; EC 6.2.1.3]
- J7W19_26910: long-chain fatty acid--CoA ligase [K01897; EC 6.2.1.3]
- nudC (J7W19_21425): NAD(+) diphosphatase [K03426; EC 3.6.1.22]
- J7W19_01755: catalase [K03781; EC 1.11.1.6]
- J7W19_20715: catalase [K03781; EC 1.11.1.6]
- J7W19_21530: catalase [K03781; EC 1.11.1.6]
- J7W19_10730: superoxide dismutase [K04564; EC 1.15.1.1]
- J7W19_31120: superoxide dismutase family protein [K04565; EC 1.15.1.1]
